Tetrahydrofolate interconversion in Natronorubrum halalkaliphilum

Class: One-carbon metabolism. Proteins placed by automatic annotation (unreviewed entries).

Member: glycine hydroxymethyltransferase (EC 2.1.2.1). Genes: glyA (GS429_19805, A0A6B0VUK4)
  (6R)-5,10-methylene-5,6,7,8-tetrahydrofolate + glycine + H2O = (6S)-5,6,7,8-tetrahydrofolate + L-serine [RHEA:15481]
Member: methenyltetrahydrofolate cyclohydrolase (EC 3.5.4.9); methylenetetrahydrofolate dehydrogenase (NADP(+)) (EC 1.5.1.5). Genes: folD (GS429_19770, A0A6B0VU32)
  (6R)-5,10-methenyltetrahydrofolate + H2O = (6R)-10-formyltetrahydrofolate + H(+) [RHEA:23700]
  (6R)-5,10-methylene-5,6,7,8-tetrahydrofolate + NADP(+) = (6R)-5,10-methenyltetrahydrofolate + NADPH [RHEA:22812]
